Nucleotide Salvage Pathway in Polynucleobacter necessarius STIR1
Subsystem of EMBL GEMs Polynucleobacter necessarius STIR1, a genome-scale metabolic model of Polynucleobacter necessarius STIR1. It holds 50 reactions and 29 genes.
The model file names no subsystems; reactions are grouped by the subsystem or pathway that their identifiers have in BiGG, VMH, KEGG or MetaCyc, so a group may be only a fragment of its pathway.

- AMP + ATP <-> 2 ADP in the cytosol. Adenylate kinase (EC 2.7.4.3), encoded by WP_012357369.1.
- AMP + GTP <-> ADP + GDP in the cytosol. Adentylate kinase (GTP) (EC 2.7.4.4), encoded by WP_012357369.1.
- AMP + ITP <-> ADP + IDP in the cytosol. Adentylate kinase (ITP), encoded by WP_012357369.1.
- Adenosine + ATP -> ADP + AMP + H+ in the cytosol. Adenosine kinase (EC 2.7.1.74), encoded by WP_012357289.1 or WP_012357369.1.
- Adenine + 5-Phospho-alpha-D-ribose 1-diphosphate -> AMP + Diphosphate in the cytosol. Adenine phosphoribosyltransferase (EC 2.4.2.8), encoded by WP_012357918.1.
- 2 ATP + H+ -> P1,P4-Bis(5'-adenosyl) tetraphosphate + Diphosphate in the cytosol. Ap4A synthetase (EC 2.7.7), encoded by WP_012357518.1.
- P1,P4-Bis(5'-adenosyl) tetraphosphate + H2O -> 2 ADP + 2 H+ in the cytosol. Ap4A hydrolase (EC 3.6.1.41), encoded by WP_012357324.1.
- Cytosine + H+ + H2O -> Ammonium + Uracil in the cytosol. Cytosine deaminase (EC 3.5.4.1), encoded by WP_012357571.1.
- 5-Phospho-alpha-D-ribose 1-diphosphate + Uracil -> Diphosphate + UMP in the cytosol. Uracil phosphoribosyltransferase (EC 2.4.2.9), encoded by WP_012357328.1.
- ATP + UMP <-> ADP + UDP in the cytosol. UMP kinase (EC 2.7.4.4), encoded by WP_012357539.1 or WP_012358191.1.
- ATP + CMP <-> ADP + CDP in the cytosol. Cytidylate kinase (CMP) (EC 2.7.4.25), encoded by WP_012358191.1.
- ATP + CDP <-> ADP + CTP in the cytosol. Nucleoside-diphosphate kinase (ATP:CDP) (EC 2.7.4.6), encoded by WP_012357369.1 or WP_012357666.1.
- CTP + H2O -> CDP + H+ + Phosphate in the cytosol. Nucleoside-triphosphatase (CTP) (EC 3.6.1.5), encoded by WP_012358168.1.
- CDP + Reduced thioredoxin -> DCDP + H2O + Oxidized thioredoxin in the cytosol. Ribonucleoside-diphosphate reductase (CDP) (EC 1.17.4.1), encoded by WP_012357651.1 or WP_081429580.1 or (WP_012357286.1 and WP_012357287.1).
- ATP + DCMP <-> ADP + DCDP in the cytosol. Cytidylate kinase (dCMP) (EC 2.7.4.25), encoded by WP_012358191.1.
- ATP + DCDP <-> ADP + DCTP in the cytosol. Nucleoside-diphosphate kinase (ATP:dCDP) (EC 2.7.4.6), encoded by WP_012357369.1 or WP_012357666.1.
- DCTP + H+ + H2O -> DUTP + Ammonium in the cytosol. DCTP deaminase (EC 3.5.4.13), encoded by WP_012358113.1.
- DUTP + H2O -> DUMP + H+ + Diphosphate in the cytosol. DUTP diphosphatase (EC 3.6.1.23), encoded by WP_012358316.1.
- DUMP + 5,10-Methylenetetrahydrofolate -> 7,8-Dihydrofolate + DTMP in the cytosol. Thymidylate synthase (EC 2.1.1.45), encoded by WP_012357435.1.
- ATP + DTMP <-> ADP + DTDP in the cytosol. DTMP kinase (EC 2.7.4.9), encoded by WP_012357846.1.
- ATP + DTDP <-> ADP + DTTP in the cytosol. Nucleoside-diphosphate kinase (ATP:dTDP) (EC 2.7.4.6), encoded by WP_012357369.1 or WP_012357666.1.
- ATP + DUMP <-> ADP + DUDP in the cytosol. Uridylate kinase (dUMP) (EC 2.7.4.9), encoded by WP_012357846.1.
- ATP + DUDP <-> ADP + DUTP in the cytosol. Nucleoside-diphosphate kinase (ATP:dUDP) (EC 2.7.4.6), encoded by WP_012357369.1 or WP_012357666.1.
- DCTP + H2O -> DCMP + H+ + Diphosphate in the cytosol. Nucleoside triphosphate pyrophosphorylase (dctp) (EC 3.6.1.65), encoded by WP_012357266.1.
- CTP + H2O -> CMP + H+ + Diphosphate in the cytosol. Nucleoside triphosphate pyrophosphorylase (ctp) (EC 3.6.1.8), encoded by WP_012357266.1.
- CTP + Reduced thioredoxin -> DCTP + H2O + Oxidized thioredoxin in the cytosol. Ribonucleoside triphosphate reductase  CTP (EC 1.17.4.2), encoded by WP_012357297.1.
- 2 GTP -> 2 Diphosphate + Cyclic diguanosine monophosphate in the cytosol. Diguanylate cyclase, encoded by WP_012357701.1 or WP_012358584.1 or WP_041397066.1.
- GTP + 2 H2O -> GMP + 2 H+ + 2 Phosphate in the cytosol. GTP diphosphohydrolase (EC 3.6.1.5), encoded by WP_012357956.1.
- ATP + GMP <-> ADP + GDP in the cytosol. Guanylate kinase (GMP:ATP) (EC 2.7.4.8), encoded by WP_012357768.1.
- Guanine + 5-Phospho-alpha-D-ribose 1-diphosphate -> GMP + Diphosphate in the cytosol. Guanine phosphoribosyltransferase (EC 2.4.2.8), encoded by WP_012357918.1.
- H2O + 5-Phosphoguanylyl(3->5)guanosine -> 2 GMP + H+ in the cytosol. Linear diguanylate phosphodiesterase, no gene assigned.
- ATP + GDP <-> ADP + GTP in the cytosol. Nucleoside-diphosphate kinase (ATP:GDP) (EC 2.7.4.6), encoded by WP_012357369.1 or WP_012357666.1.
- ATP + UDP <-> ADP + UTP in the cytosol. Nucleoside-diphosphate kinase (ATP:UDP) (EC 2.7.4.6), encoded by WP_012357369.1 or WP_012357666.1.
- Reduced thioredoxin + UTP -> DUTP + H2O + Oxidized thioredoxin in the cytosol. Ribonucleoside triphosphate reductase  UTP (EC 1.17.4.2), encoded by WP_012357297.1.
- ATP + H+ + Nicotinate D-ribonucleotide <-> Deamino-NAD+ + Diphosphate in the cytosol. Nicotinate-nucleotide adenylyltransferase (EC 2.7.7.18), encoded by WP_012358138.1.
- H2O + ITP -> H+ + IDP + Phosphate in the cytosol. Nucleoside-triphosphatase (ITP) (EC 3.6.1.5), encoded by WP_012358168.1.
- GTP + H2O -> GDP + H+ + Phosphate in the cytosol. Nucleoside-triphosphatase (GTP) (EC 3.6.5.6), encoded by WP_012358168.1.
- GTP + H2O -> GMP + H+ + Diphosphate in the cytosol. Nucleoside triphosphate pyrophosphorylase (gtp) (EC 3.6.1.8), encoded by WP_012357266.1.
- ADP + Reduced thioredoxin -> DADP + H2O + Oxidized thioredoxin in the cytosol. Ribonucleoside-diphosphate reductase (ADP) (EC 1.17.4.1), encoded by WP_012357651.1 or WP_081429580.1 or (WP_012357286.1 and WP_012357287.1).
- ATP + DAMP <-> ADP + DADP in the cytosol. Deoxyadenylate kinase (EC 2.7.4.3), encoded by WP_012357369.1 or WP_012358529.1.
- ATP + DADP <-> ADP + DATP in the cytosol. Nucleoside-diphosphate kinase (ATP:dADP) (EC 2.7.4.6), encoded by WP_012357369.1 or WP_012357666.1.
- DATP + H2O -> DAMP + H+ + Diphosphate in the cytosol. Nucleoside triphosphate pyrophosphorylase (datp) (EC 3.6.1.19), encoded by WP_012358429.1.
- GDP + Reduced thioredoxin -> DGDP + H2O + Oxidized thioredoxin in the cytosol. Ribonucleoside-diphosphate reductase (GDP) (EC 1.17.4.1), encoded by WP_012357651.1 or WP_081429580.1 or (WP_012357286.1 and WP_012357287.1).
- ATP + DGMP <-> ADP + DGDP in the cytosol. Deoxyguanylate kinase (dGMP:ATP) (EC 2.7.4.8), encoded by WP_012357768.1.
- ATP + DGDP <-> ADP + DGTP in the cytosol. Nucleoside-diphosphate kinase (ATP:dGDP) (EC 2.7.4.6), encoded by WP_012357369.1 or WP_012357666.1.
- DGTP + H2O -> DGMP + H+ + Diphosphate in the cytosol. Nucleoside triphosphate pyrophosphorylase (dgtp) (EC 3.6.1.19), encoded by WP_012357266.1.
- Reduced thioredoxin + UDP -> DUDP + H2O + Oxidized thioredoxin in the cytosol. Ribonucleoside-diphosphate reductase (UDP) (EC 1.17.4.1), encoded by WP_012357651.1 or WP_081429580.1 or (WP_012357286.1 and WP_012357287.1).
- ATP + Reduced thioredoxin -> DATP + H2O + Oxidized thioredoxin in the cytosol. Ribonucleoside triphosphate reductase  ATP (EC 1.17.4.2), encoded by WP_012357297.1.
- GTP + Reduced thioredoxin -> DGTP + H2O + Oxidized thioredoxin in the cytosol. Ribonucleoside triphosphate reductase  GTP (EC 1.17.4.2), encoded by WP_012357297.1.
- ATP + Thymidine -> ADP + DTMP + H+ in the cytosol. Thymidine kinase (ATP:thymidine) (EC 2.7.1.21), encoded by WP_012357846.1.